D-glucarate degradation in Marinomonas communis

Class: Carbohydrate acid metabolism. Proteins placed by automatic annotation (unreviewed entries).

Sub-pathway: 2,5-dioxopentanoate from D-glucarate
Step 2 of 2: 5-dehydro-4-deoxyglucarate dehydratase (EC 4.2.1.41). Genes: C8D85_1569 (A0A4R6X520)
  5-dehydro-4-deoxy-D-glucarate + H(+) = 2,5-dioxopentanoate + CO2 + H2O [RHEA:24608]
